# Lipopolysaccharide biosynthesis - Brucella melitensis bv. 1 16M
KEGG pathway bme00540
Organism: Brucella melitensis bv. 1 16M (Prokaryotes > Bacteria > Alphaproteobacteria > Brucella)
The steps and any description are KEGG's general ones. This genome's genes are matched to them by orthology.
Class: Metabolism > Glycan biosynthesis and metabolism

KDO2-lipid A biosynthesis, Raetz pathway, LpxL-LpxM type (module M00060, partly present):
(1) UDP-N-acetyl-alpha-D-glucosamine => UDP-3-O-(3-hydroxytetradecanoyl)-N-acetylglucosamine. (3R)-3-Hydroxytetradecanoyl-[acyl-carrier protein] + UDP-N-acetyl-alpha-D-glucosamine <=> Acyl-carrier protein + UDP-3-O-(3-hydroxytetradecanoyl)-N-acetylglucosamine (R04567, EC 2.3.1.129). Catalysed by UDP-N-acetylglucosamine acyltransferase: BMEI0833.
(2) UDP-3-O-(3-hydroxytetradecanoyl)-N-acetylglucosamine => UDP-3-O-(3-hydroxytetradecanoyl)-D-glucosamine. UDP-3-O-(3-hydroxytetradecanoyl)-N-acetylglucosamine + H2O <=> UDP-3-O-(3-hydroxytetradecanoyl)-D-glucosamine + Acetate (R04587, EC 3.5.1.108). Catalysed by UDP-3-O-[3-hydroxymyristoyl] N-acetylglucosamine deacetylase: BMEI0586.
(3) UDP-3-O-(3-hydroxytetradecanoyl)-D-glucosamine => UDP-2,3-bis(3-hydroxytetradecanoyl)glucosamine. UDP-3-O-(3-hydroxytetradecanoyl)-D-glucosamine + (3R)-3-Hydroxytetradecanoyl-[acyl-carrier protein] <=> UDP-2,3-bis(3-hydroxytetradecanoyl)glucosamine + Acyl-carrier protein (R04550, EC 2.3.1.191). Catalysed by UDP-3-O-[3-hydroxymyristoyl] glucosamine N-acyltransferase: BMEI0831.
(4) UDP-2,3-bis(3-hydroxytetradecanoyl)glucosamine => Lipid X. UDP-2,3-bis(3-hydroxytetradecanoyl)glucosamine + H2O <=> UMP + Lipid X (R04549, EC 3.6.1.54). Catalysed by UDP-2,3-diacylglucosamine hydrolase: BMEI0834.
(5) UDP-2,3-bis(3-hydroxytetradecanoyl)glucosamine + Lipid X => Lipid A disaccharide. UDP-2,3-bis(3-hydroxytetradecanoyl)glucosamine + Lipid X <=> UDP + Lipid A disaccharide (R04606, EC 2.4.1.182). Catalysed by lipid-A-disaccharide synthase: BMEI0835.
(6) Lipid A disaccharide => 2,3,2'3'-Tetrakis(3-hydroxytetradecanoyl)-D-glucosaminyl-1,6-beta-D-glucosamine 1,4'-bisphosphate. ATP + Lipid A disaccharide <=> ADP + 2,3,2'3'-Tetrakis(3-hydroxytetradecanoyl)-D-glucosaminyl-1,6-beta-D-glucosamine 1,4'-bisphosphate (R04657, EC 2.7.1.130). Catalysed by tetraacyldisaccharide 4'-kinase: BMEII1028.
(7) 2,3,2'3'-Tetrakis(3-hydroxytetradecanoyl)-D-glucosaminyl-1,6-beta-D-glucosamine 1,4'-bisphosphate => 3-Deoxy-D-manno-octulosonyl-lipid IV(A). 2,3,2'3'-Tetrakis(3-hydroxytetradecanoyl)-D-glucosaminyl-1,6-beta-D-glucosamine 1,4'-bisphosphate + CMP-3-deoxy-D-manno-octulosonate <=> 3-Deoxy-D-manno-octulosonyl-lipid IV(A) + CMP (R04658, EC 2.4.99.12). Catalysed by 3-deoxy-D-manno-octulosonic-acid transferase: BMEII1029.
(8) 3-Deoxy-D-manno-octulosonyl-lipid IV(A) => KDO2-lipid IVA. 3-Deoxy-D-manno-octulosonyl-lipid IV(A) + CMP-3-deoxy-D-manno-octulosonate <=> KDO2-lipid IVA + CMP (R05074, EC 2.4.99.13). Catalysed by 3-deoxy-D-manno-octulosonic-acid transferase: BMEII1029.
(9) KDO2-lipid IVA => Lauroyl-KDO2-lipid IV(A). Dodecanoyl-[acyl-carrier protein] + KDO2-lipid IVA <=> Lauroyl-KDO2-lipid IV(A) + Acyl-carrier protein (R05146, EC 2.3.1.241). Catalysed by Kdo2-lipid IVA lauroyltransferase/acyltransferase: BMEI1115.
(10) Lauroyl-KDO2-lipid IV(A) => KDO2-lipid A. Reaction R05075. No gene is listed for this step.

Further reactions:
* 1-Dephospho-KDO2-lipid A => 1-PEtN-KDO2-lipid A. Phosphatidylethanolamine + 1-Dephospho-KDO2-lipid A <=> Diacylglycerol + 1-PEtN-KDO2-lipid A (R12202, EC 2.7.8.43). Catalysed by lipid A ethanolaminephosphotransferase: BMEI0118.
* KDO2-lipid A => KDO2-lipid A 1-(2-aminoethyl diphosphate). Phosphatidylethanolamine + KDO2-lipid A <=> Diacylglycerol + KDO2-lipid A 1-(2-aminoethyl diphosphate) (R11555, EC 2.7.8.43). Catalysed by lipid A ethanolaminephosphotransferase: BMEI0118.
* KDO2-lipid A 1-(2-aminoethyl diphosphate) => KDO2-lipid A 1,4'-bis(2-aminoethyl diphosphate). Phosphatidylethanolamine + KDO2-lipid A 1-(2-aminoethyl diphosphate) <=> Diacylglycerol + KDO2-lipid A 1,4'-bis(2-aminoethyl diphosphate) (R11557, EC 2.7.8.43). Catalysed by lipid A ethanolaminephosphotransferase: BMEI0118.
* D-Arabinose 5-phosphate => 3-Deoxy-D-manno-octulosonate 8-phosphate. 3-Deoxy-D-manno-octulosonate 8-phosphate + Orthophosphate <=> Phosphoenolpyruvate + D-Arabinose 5-phosphate + H2O (R03254, EC 2.5.1.55). Catalysed by 2-dehydro-3-deoxyphosphooctonate aldolase (KDO 8-P synthase): BMEI0850.
* 3-Deoxy-D-manno-octulosonate => CMP-3-deoxy-D-manno-octulosonate. CTP + 3-Deoxy-D-manno-octulosonate <=> Diphosphate + CMP-3-deoxy-D-manno-octulosonate (R03351, EC 2.7.7.38). Catalysed by 3-deoxy-manno-octulosonate cytidylyltransferase (CMP-KDO synthetase): BMEI1904.
* Octadecanoyl-[acyl-carrier protein] + H. pylori KDO2-lipid IVA <=> Stearoyl-KDO2-lipid IVA + Acyl-carrier protein (R12193, EC 2.3.1.-). Catalysed by Kdo2-lipid IVA lauroyltransferase/acyltransferase: BMEI1115.
* D-Arabinose 5-phosphate <=> D-Ribulose 5-phosphate (R01530, EC 5.3.1.13). Catalysed by arabinose-5-phosphate isomerase: BMEII0021.
* 3-Deoxy-D-manno-octulosonyl-lipid IV(A) + CMP-3-deoxy-D-manno-octulosonate <=> Di[3-deoxy-D-manno-octulosonyl]-lipid IV(A) + CMP (R06285, EC 2.4.99.13). Catalysed by 3-deoxy-D-manno-octulosonic-acid transferase: BMEII1029.
